ZNF90: predicted functional interactions
Reactome functional interaction network. Organism: Homo sapiens.

- ZNF90 has a predicted functional interaction (classifier score) with SCRT1 (0.89), SNAI3 (0.89), ZFAT (0.88), ZFP3 (0.89), ZFP37 (0.89), ZFP69B (0.88), ZFP82 (0.89), ZIM3 (0.89), ZKSCAN8 (0.89), ZNF101 (0.89), ZNF132 (0.89), ZNF14 (0.89), ZNF154 (0.89), ZNF157 (0.89), ZNF169 (0.88), ZNF182 (0.88), ZNF19 (0.89), ZNF2 (0.89), ZNF208 (0.89), ZNF213 (0.91), ZNF214 (0.89), ZNF221 (0.88), ZNF229 (0.89), ZNF24 (0.89), ZNF251 (0.89), ZNF28 (0.89), ZNF287 (0.89), ZNF3 (0.88), ZNF322 (0.91), ZNF343 (0.88), ZNF354C (0.89), ZNF383 (0.89), ZNF391 (0.89), ZNF396 (0.91), ZNF398 (0.88), ZNF433 (0.88), ZNF436 (0.88), ZNF44 (0.88), ZNF440 (0.88), ZNF449 (0.88), ZNF454 (0.89), ZNF461 (0.89), ZNF470 (0.89), ZNF483 (0.89), ZNF491 (0.88), ZNF493 (0.89), ZNF500 (0.89), ZNF514 (0.89), ZNF528 (0.89), ZNF534 (0.89), ZNF554 (0.88), ZNF555 (0.88), ZNF560 (0.88), ZNF568 (0.89), ZNF57 (0.88), ZNF571 (0.89), ZNF575 (0.88), ZNF577 (0.89), ZNF611 (0.89), ZNF614 (0.88), ZNF615 (0.89), ZNF621 (0.91), ZNF629 (0.89), ZNF630 (0.89), ZNF646 (0.88), ZNF658 (0.89), ZNF669 (0.88), ZNF681 (0.89), ZNF682 (0.92), ZNF684 (0.88), ZNF696 (0.89), ZNF697 (0.88), ZNF726 (0.90), ZNF75A (0.88), ZNF75D (0.91), ZNF764 (0.88), ZNF778 (0.88), ZNF785 (0.89), ZNF791 (0.88), ZNF80 (0.88), ZNF808 (0.89), ZNF81 (0.89), ZNF823 (0.88), ZNF883 (0.88), ZNF92 (0.89), ZSCAN2 (0.91), ZSCAN20 (0.88), ZSCAN23 (0.89), ZSCAN25 (0.91), ZSCAN29 (0.88), ZSCAN30 (0.88), ZSCAN31 (0.89), ZSCAN4 (0.91), ZSCAN5A (0.88), ZSCAN9 (0.88).